AMP biosynthesis via salvage pathway in Myiagra hebetior

Class: Purine metabolism. Proteins placed by automatic annotation (unreviewed entries).

Sub-pathway: AMP from adenosine
Step 1 of 1: adenosine kinase (EC 2.7.1.20). Genes: Adk (MYIHEB_R00238, A0A7K9IIR1)
  adenosine + ATP = AMP + ADP + H(+) [RHEA:20824]
